Transport in Chlamydia psittaci 6BC
Subsystem of EMBL GEMs Chlamydia psittaci 6BC, a genome-scale metabolic model of Chlamydia psittaci 6BC. It holds 45 reactions and 20 genes.
The model file names no subsystems; reactions are grouped by the subsystem or pathway that their identifiers have in BiGG, VMH, KEGG or MetaCyc, so a group may be only a fragment of its pathway.

1. 4 aminobenzoate extracellular to cytosol (ABZtex)
   4-Aminobenzoate [extracellular space] ⇌ 4-Aminobenzoate [cytosol]

2. Agmatine/putrescine antiporter (periplasm) (AGMPTRCtpp)
   Putrescine [cytosol] + Agmatine [periplasm] ⇌ Agmatine [cytosol] + Putrescine [periplasm]

3. AMP transport inout via proton symport (AMPt6)
   AMP [extracellular space] + H+ [extracellular space] ⇌ AMP [cytosol] + H+ [cytosol]

4. L asparagine reversible transport via proton symport (ASNt2r)
   L-Asparagine [extracellular space] + H+ [extracellular space] ⇌ L-Asparagine [cytosol] + H+ [cytosol]

5. Cadmium transport out via ABC system (CD2abc1), EC 3.6.3.46
   ATP [cytosol] + Cadmium [cytosol] + H2O [cytosol] → ADP [cytosol] + H+ [cytosol] + Phosphate [cytosol] + Cadmium [extracellular space]
   Genes: G5O_RS09640

6. COAt
   CoA [extracellular space] ⇌ CoA [cytosol]

7. Cobalt (Co+2) transport via diffusion (extracellular to cytoplasm) (COBALTt5)
   Co2+ [cytosol] ⇌ Co2+ [extracellular space]

8. D-alanine transport via proton symport (DALAt2r)
   D-Alanine [extracellular space] + H+ [extracellular space] ⇌ D-Alanine [cytosol] + H+ [cytosol]
   Genes: G5O_RS09600

9. Dodecanoate transport via proton symport (DDCAt2pp)
   Dodecanoate (n-C12:0) [periplasm] + H+ [periplasm] → Dodecanoate (n-C12:0) [cytosol] + H+ [cytosol]

10. Dipeptide transport via ABC system  cgly (DIPEPabc15)
   ATP [cytosol] + H2O [cytosol] + Cys-Gly [extracellular space] → ADP [cytosol] + Cys-Gly [cytosol] + H+ [cytosol] + Phosphate [cytosol]
   Genes: G5O_RS05460 and G5O_RS08135 and G5O_RS08140 and G5O_RS08145

11. D-serine transport via proton symport (DSERt2)
   H+ [extracellular space] + D-Serine [extracellular space] ⇌ H+ [cytosol] + D-Serine [cytosol]
   Genes: G5O_RS09600

12. Iron (II) transport via ABC system (FE2abc)
   ATP [cytosol] + H2O [cytosol] + Fe2+ [extracellular space] → ADP [cytosol] + Fe2+ [cytosol] + H+ [cytosol] + Phosphate [cytosol]
   Genes: obgE

13. Folate transport via proton simport (FOLt)
   H+ [extracellular space] + Folate [extracellular space] ⇌ H+ [cytosol] + Folate [cytosol]

14. D-fructose transport via PEP:Pyr PTS (FRUpts)
   Phosphoenolpyruvate [cytosol] + D-Fructose [extracellular space] → D-Fructose 1-phosphate [cytosol] + Pyruvate [cytosol]
   Genes: G5O_RS06900

15. Fumarate reversible transport via symport (FUMt2r)
   Fumarate [extracellular space] + H+ [extracellular space] ⇌ Fumarate [cytosol] + H+ [cytosol]
   Genes: G5O_RS08165

16. D-glucuronate transport via proton symport, reversible (GLCURt2r)
   D-Glucuronate [extracellular space] + H+ [extracellular space] ⇌ D-Glucuronate [cytosol] + H+ [cytosol]

17. L glutamate transport via proton symport  reversible (GLUt2r)
   L-Glutamate [extracellular space] + H+ [extracellular space] ⇌ L-Glutamate [cytosol] + H+ [cytosol]
   Genes: G5O_RS06275

18. Na+/glutamate symport (GLUt4)
   L-Glutamate [extracellular space] + Sodium [extracellular space] → L-Glutamate [cytosol] + Sodium [cytosol]
   Genes: G5O_RS06275 or G5O_RS07625

19. Glycerol 3 phosphate transport in via proton symport (GLY3Pt2)
   Glycerol 3-phosphate [extracellular space] + H+ [extracellular space] → Glycerol 3-phosphate [cytosol] + H+ [cytosol]
   Genes: pgtP

20. Glycerol-3-phosphate : phosphate antiporter (GLYC3Pt6)
   Phosphate [cytosol] + Glycerol 3-phosphate [extracellular space] → Glycerol 3-phosphate [cytosol] + Phosphate [extracellular space]
   Genes: pgtP

21. L histidine reversible transport via proton symport (HISt2r)
   H+ [extracellular space] + L-Histidine [extracellular space] ⇌ H+ [cytosol] + L-Histidine [cytosol]

22. Ydroxyphenylacetate transport in via proton symporter (HPACt2r)
   H+ [extracellular space] + 4-Hydroxyphenylacetate [extracellular space] ⇌ H+ [cytosol] + 4-Hydroxyphenylacetate [cytosol]

23. Indoleacetaldehyde transport  extracellular (ID3ACALDt)
   Indole 3 acetaldehyde [cytosol] ⇌ Indole 3 acetaldehyde [extracellular space]

24. L isoleucine reversible transport via proton symport (ILEt2r)
   H+ [extracellular space] + L-Isoleucine [extracellular space] ⇌ H+ [cytosol] + L-Isoleucine [cytosol]
   Genes: brnQ

25. L leucine reversible transport via proton symport (LEUt2r)
   H+ [extracellular space] + L-Leucine [extracellular space] ⇌ H+ [cytosol] + L-Leucine [cytosol]
   Genes: brnQ

26. L malate reversible transport via proton symport (MALt2r)
   H+ [extracellular space] + L-Malate [extracellular space] ⇌ H+ [cytosol] + L-Malate [cytosol]
   Genes: G5O_RS08165

27. Na+/malate symporter (MALt5)
   L-Malate [extracellular space] + Sodium [extracellular space] → L-Malate [periplasm] + Sodium [periplasm]

28. Maltose transport via ABC system (MALTabc), EC 3.6.3.19
   ATP [cytosol] + H2O [cytosol] + Maltose [extracellular space] → ADP [cytosol] + H+ [cytosol] + Maltose [cytosol] + Phosphate [cytosol]

29. MAN1P transport inout via proton symport (MAN1Pt6)
   H+ [extracellular space] + D-Mannose 1-phosphate [extracellular space] ⇌ H+ [cytosol] + D-Mannose 1-phosphate [cytosol]

30. MAN6P transport inout via proton symport (MAN6Pt6)
   H+ [extracellular space] + D-Mannose 6-phosphate [extracellular space] ⇌ H+ [cytosol] + D-Mannose 6-phosphate [cytosol]

31. Magnesium transport in/out via permease (no H+) (MGt5)
   Magnesium [extracellular space] → Magnesium [cytosol]
   Genes: mgtE

32. Manganese transport via ABC system (MNabc), EC 3.6.3.35
   ATP [cytosol] + H2O [cytosol] + Mn2+ [extracellular space] → ADP [cytosol] + H+ [cytosol] + Mn2+ [cytosol] + Phosphate [cytosol]
   Genes: G5O_RS07350 and G5O_RS07355 and G5O_RS07360 and G5O_RS07365

33. Nickel transport via ABC system (NIabc), EC 3.6.3.24
   ATP [cytosol] + H2O [cytosol] + Nickel [extracellular space] → ADP [cytosol] + H+ [cytosol] + Nickel [cytosol] + Phosphate [cytosol]

34. Octadecanoate transport via proton symport (OCDCAt2pp)
   H+ [periplasm] + Octadecanoate (n-C18:0) [periplasm] → H+ [cytosol] + Octadecanoate (n-C18:0) [cytosol]

35. Octadecenoate transport via proton symport (OCDCEAt2pp)
   H+ [periplasm] + Octadecenoate (n-C18:1) [periplasm] → H+ [cytosol] + Octadecenoate (n-C18:1) [cytosol]

36. Pdima translocase (PDIMAT)
   Phthiocerol dimycocerosate A (Mtb) [cytosol] → Phthiocerol dimycocerosate A (Mtb) [extracellular space]

37. D O Phosphoserine transport inout via proton symport (PSER_Dt6)
   H+ [extracellular space] + D-O-Phosphoserine [extracellular space] ⇌ H+ [cytosol] + D-O-Phosphoserine [cytosol]

38. Sulfate transport in via proton symport (SO4t2)
   H+ [extracellular space] + Sulfate [extracellular space] → H+ [cytosol] + Sulfate [cytosol]
   Genes: G5O_RS08875

39. Sulfur diffusion (St)
   Sulfur [extracellular space] ⇌ Sulfur [cytosol]
   Genes: none (spontaneous)

40. Thymine transport inout via proton symport (THMt6)
   H+ [extracellular space] + Thymine [extracellular space] ⇌ H+ [cytosol] + Thymine [cytosol]

41. L threonine reversible transport via proton symport (THRt2r)
   H+ [extracellular space] + L-Threonine [extracellular space] ⇌ H+ [cytosol] + L-Threonine [cytosol]

42. L tryptophan reversible transport via proton symport (TRPt2r)
   H+ [extracellular space] + L-Tryptophan [extracellular space] ⇌ H+ [cytosol] + L-Tryptophan [cytosol]

43. Tetradecanoate transport via proton symport (TTDCAt2pp)
   H+ [periplasm] + Tetradecanoate (n-C14:0) [periplasm] → H+ [cytosol] + Tetradecanoate (n-C14:0) [cytosol]

44. L tyrosine reversible transport via proton symport (TYRt2r)
   H+ [extracellular space] + L-Tyrosine [extracellular space] ⇌ H+ [cytosol] + L-Tyrosine [cytosol]
   Genes: G5O_RS09080

45. L valine reversible transport via proton symport (VALt2r)
   H+ [extracellular space] + L-Valine [extracellular space] ⇌ H+ [cytosol] + L-Valine [cytosol]
   Genes: brnQ

Genes: G5O_RS09640, G5O_RS09600, G5O_RS05460, G5O_RS08135, G5O_RS08140, G5O_RS08145, obgE, G5O_RS06900, G5O_RS08165, G5O_RS06275, G5O_RS07625, pgtP, brnQ, mgtE, G5O_RS07350, G5O_RS07355, G5O_RS07360, G5O_RS07365, G5O_RS08875, G5O_RS09080